Organism: Anhinga rufa. Proteins placed by automatic annotation (unreviewed entries).

Member: 4-hydroxybenzoate polyprenyltransferase (EC 2.5.1.39). Genes: Ubiad1 (ANHRUF_R09324, A0A7L3GU89)
  all-trans-decaprenyl diphosphate + 4-hydroxybenzoate = 4-hydroxy-3-(all-trans-decaprenyl)benzoate + diphosphate [RHEA:44564]
  menadiol + (2E,6E,10E)-geranylgeranyl diphosphate = menaquinol-4 + diphosphate [RHEA:74083]
Other members. Genes: Coq9 (ANHRUF_R02259, A0A7L3G947)

Pathway: ubiquinone biosynthesis (cofactor biosynthesis) in Anhinga rufa.
